Pathway: Biosynthesis of unsaturated fatty acids - Polaribacter litorisediminis
KEGG pathway plit01040
Organism: Polaribacter litorisediminis (Prokaryotes > Bacteria > Bacteroidota > Polaribacter)
The steps and any description are KEGG's general ones. This genome's genes are matched to them by orthology.
Class: Metabolism > Lipid metabolism

## Reactions
* Palmitoyl-CoA => Hexadecanoic acid. Palmitoyl-CoA + H2O <=> CoA + Hexadecanoic acid (R01274, EC 3.1.2.2, 3.1.2.20, 3.1.2.-). Catalysed by acyl-CoA thioesterase I: K8354_06440; acyl-CoA thioesterase II: K8354_18290.
* Octadecanoyl-[acyl-carrier protein] => Oleoyl-[acyl-carrier protein]. Octadecanoyl-[acyl-carrier protein] + 2 Reduced ferredoxin + Oxygen + 2 H+ <=> Oleoyl-[acyl-carrier protein] + 2 Oxidized ferredoxin + 2 H2O (R03370, EC 1.14.19.2). Catalysed by acyl-[acyl-carrier protein] desaturase: K8354_13905.
* Stearoyl-CoA => Oleoyl-CoA. Stearoyl-CoA + 2 Ferrocytochrome b5 + Oxygen + 2 H+ <=> Oleoyl-CoA + 2 Ferricytochrome b5 + 2 H2O (R02222, EC 1.14.19.1). Catalysed by stearoyl-CoA desaturase (Delta-9 desaturase): K8354_06480.
* Palmitoyl-CoA => Palmitoleoyl-CoA. Palmitoyl-CoA + 2 Ferrocytochrome b5 + Oxygen + 2 H+ <=> Palmitoleoyl-CoA + 2 Ferricytochrome b5 + 2 H2O (R12173, EC 1.14.19.1). Catalysed by stearoyl-CoA desaturase (Delta-9 desaturase): K8354_06480.
